Abacavir metabolism

Organism: Bos taurus
Source: Reactome R-BTA-2161541; GO: xenobiotic metabolic process (GO:0006805)

Inferred computationally, by protein orthology, from the curated human pathway; names of forms and residue numbers follow that pathway's proteins.

Parent pathway: Abacavir ADME

Evidence (PubMed): 18479171

Steps (the source gives no order):

(1) Oxidation of abacavir to abacavir 5'-carboxylate
Inputs: 2 NAD + abacavir
Outputs: xenobiotic + 2 H+ + 2 NADH
Takes place in: cytosol
Catalyst: ADH1A:2Zn2+ dimer, alcohol dehydrogenase (NAD+) activity (EC 1.1.1.1)
Where:
  abacavir = abacavir [Guide to Pharmacology:11152]
  xenobiotic = abacavir 5'-carboxylic acid
  ADH1A:2Zn2+ dimer = complex of 2 ADH1C, 4 Zn2+
Evidence (PubMed): 12399160
Follows, from another pathway: abacavir [extracellular] => abacavir [cytosol] (in Abacavir transmembrane transport)

(2) Deamination of abacavir monophosphate to form carbovir monophosphate
Inputs: H2O + xenobiotic
Outputs: xenobiotic + xenobiotic
Takes place in: cytosol
Catalyst: MAPDA:Zn, N6-methyl-AMP deaminase activity
Where:
  MAPDA:Zn = complex of MAPDA, Zn2+
Evidence (PubMed): 21755941

(3) Conversion of carbovir to carbovir monophosphate
Inputs: carbovir + IMP
Outputs: xenobiotic + Ino
Takes place in: cytosol
Catalyst: NT5C2 tetramer, nucleoside phosphotransferase activity (EC 2.7.1.77)
Where:
  carbovir = carbovir [PubChem Compound:135403630]
  Ino = inosine
  NT5C2 tetramer = complex of 4 Mg2+, 4 NT5C2
Evidence (PubMed): 2848805, 2549385, 1383219, 17405878

Genes (3): ADH1C, MAPDA, NT5C2